# AGE-RAGE signaling pathway in diabetic complications - Mus caroli (Ryukyu mouse)
KEGG pathway mcal04933
Organism: Mus caroli (Ryukyu mouse) (Eukaryotes > Animals > Mammals > Rodents)
Projected from a reference pathway through KEGG orthologs, so not all of it need apply to this organism.
Class: Human Diseases > Endocrine and metabolic disease

Advanced glycation end products (AGEs) are a complex group of compounds produced through the non-enzymatic glycation and oxidation of proteins, lipids and nucleic acids, primarily due to aging and under certain pathologic condition such as huperglycemia. Some of the best chemically characterized AGEs include N-epsilon-carboxy-methyl-lysine (CML), N-epsilon-carboxy-ethyl-lysine (CEL), and Imidazolone. The major receptor for AGEs, known as receptor for advanced glycation end products (RAGE or AGER), belongs to the immunoglobulin superfamily and has been described as a pattern recognition receptor. AGE/RAGE signaling elicits activation of multiple intracellular signal pathways involving NADPH oxidase, protein kinase C, and MAPKs, then resulting in NF-kappaB activity. NF-kappa B promotes the expression of pro-inflammatory cytokines such as IL-1, IL-6 and TNF-alpha and a variety of atherosclerosis-related genes, including VCAM-1, tissue factor, VEGF, and RAGE. In addition, JAK-STAT-mediated and PI3K-Akt-dependent pathways are induced via RAGE, which in turn participate in cell proliferation and apoptosis respectively. Hypoxia-mediated induction of Egr-1 was also shown to require the AGE-RAGE interaction. The results of these signal transductions have been reported to be the possible mechanism that initates diabetic complications.

## Interactions and regulation (reference wiring, genes placed by orthology)
- Agt activates Agtr1/110307911 [AGTR1].
- Agtr1/110307911 [AGTR1] indirectly activates Tgfb2/Tgfb3 and Tgfb1.
- Tgfb1 activates Tgfbr2.
- Tgfb2/Tgfb3 activates Tgfbr2.
- Tgfbr1 phosphorylates Smad2/Smad3.
- Smad2/Smad3 activates Smad4.
- Calcium cation activates Prkca group (Prkca, Prkcb, Prkcd, Prkce, Prkcz).
- Prkca group indirectly activates Mapk3/Mapk1, Mapk13 group (Mapk13, Mapk12, Mapk11, Mapk14) and Mapk10/Mapk8/Mapk9 by phosphorylation.
- Prkca group indirectly activates Nox1/Cybb/Nox4.
- Mapk13 group indirectly activates Jun and Rela/Nfkb1.
- Mapk13 group indirectly activates Smad2/Smad3 by phosphorylation.
- Jun induces expression of Tgfb1, Ager, Vegfa group (Vegfa, Vegfb, Vegfd, Vegfc), 110305192 [CCL2]/110305913 [CCL2], Sele, Vcam1, Icam1, Mmp2, Il1a/Il1b, Il6, Tnf, F3, Edn1 and Thbd.
- Rela/Nfkb1 induces expression of Ager, Vegfa group, 110305192 [CCL2]/110305913 [CCL2], Sele, Vcam1, Icam1, Mmp2, Il1a/Il1b, Il6, Tnf, F3, Edn1 and Thbd.
- Mapk3/Mapk1 indirectly activates Jun and Rela/Nfkb1.
- Mapk3/Mapk1 indirectly activates Smad2/Smad3 by phosphorylation.
- Mapk10/Mapk8/Mapk9 indirectly activates Jun and Rela/Nfkb1.
- [Protein]-N(epsilon)-(carboxymethyl)lysine/[Protein]-N(epsilon)-(carboxyethyl)lysine/[Protein]-pyrraline activates Ager.
- Ager activates Nox1/Cybb/Nox4 and Diaph1.
- Ager indirectly activates Plcd3 group (Plcd3, Plcd1, Plcd4, Plcb3, Plcb4, Plcb2, Plcb1, Plcg1, Plcg2, Plce1) and Pik3ca group (Pik3ca, Pik3cd, Pik3cb, Pik3r1, Pik3r2, Pik3r3).
- Ager activates Jak2 by phosphorylation.
- Plcd3 group activates Diacylglycerol and D-myo-Inositol 1,4,5-trisphosphate.
- Diacylglycerol activates Prkca group.
- Diaph1 indirectly activates Rac1/Cdc42.
- Rac1/Cdc42 indirectly activates Mapk10/Mapk8/Mapk9 and Mapk13 group.
- Pik3ca group indirectly activates Akt2/Akt3/Akt1 and Casp3.
- Akt2/Akt3/Akt1 indirectly activates Rela/Nfkb1.
- Jak2 activates Stat3, Stat1/Stat3 and Stat5b/110304461 [STAT5A] by phosphorylation.
- Stat3 induces expression of Pim1 and Nfatc1.
- Pim1 indirectly activates Nfatc1.
- Stat5b/110304461 [STAT5A] induces expression of Ccnd1.
- Stat1/Stat3 induces expression of Col1a2/Col1a1.
- Hras/Kras/Nras indirectly activates Mapk3/Mapk1 and Mapk13 group.
- N-Acylsphingosine indirectly activates Mapk10/Mapk8/Mapk9 and Mapk13 group.
- Mapk13 group indirectly activates Foxo1 and Bax.
- Mapk13 group indirectly inhibits Bcl2.
- Bax indirectly activates Casp3.
- Bcl2 indirectly activates Casp3.
- Mapk10/Mapk8/Mapk9 indirectly activates Foxo1 and Bax.
- Mapk10/Mapk8/Mapk9 indirectly inhibits Bcl2.
- Nos3 indirectly activates Mapk13 group and Mapk10/Mapk8/Mapk9.
- Ager indirectly activates Prkcb.
- Prkcb indirectly activates Mapk10/Mapk8/Mapk9.
- Mapk10/Mapk8/Mapk9 indirectly activates Egr1.

## Genes
- Tgfb2 (110292955): transforming growth factor beta-2 proprotein isoform X1 [K13376]
- Tgfb3 (110306834): transforming growth factor beta-3 proprotein [K13377]
- Tgfb1 (110298438): transforming growth factor beta-1 proprotein [K13375]
- Tgfbr1 (110292408): TGF-beta receptor type-1 isoform X1 [K04674; EC 2.7.11.30]
- Tgfbr2 (110301725): TGF-beta receptor type-2 isoform X1 [K04388; EC 2.7.11.30]
- Smad2 (110284497): mothers against decapentaplegic homolog 2 isoform X1 [K04500]
- Smad3 (110301346): mothers against decapentaplegic homolog 3 [K23605]
- Smad4 (110284933): mothers against decapentaplegic homolog 4 isoform X1 [K04501]
- Cdkn1b (110296846): cyclin-dependent kinase inhibitor 1B [K06624]
- Fn1 (110283623): fibronectin isoform X1 [K05717]
- Col1a2 (110296014): collagen alpha-2(I) chain [K06236]
- Col1a1 (110304196): collagen alpha-1(I) chain [K06236]
- Col3a1 (110285908): collagen alpha-1(III) chain [K19720]
- Col4a6 (110286404): collagen alpha-6(IV) chain isoform X1 [K06237]
- Col4a1 (110299671): collagen alpha-1(IV) chain [K06237]
- Col4a2 (110299672): collagen alpha-2(IV) chain [K06237]
- Col4a3 (110289599): collagen alpha-3(IV) chain [K06237]
- Col4a4 (110295504): collagen alpha-4(IV) chain [K06237]
- Col4a5 (110286219): collagen alpha-5(IV) chain isoform X2 [K06237]
- Agt (110299606): angiotensinogen isoform X1 [K09821]
- 110307911: type-1A angiotensin II receptor [K04166]
- Agtr1 (110291663): type-1 angiotensin II receptor [K04166]
- Ager (110312645): advanced glycosylation end product-specific receptor isoform X1 [K19722]
- Nox1 (110286761): NADPH oxidase 1 isoform X1 [K08008]
- Cybb (110286646): cytochrome b-245 heavy chain [K21421; EC 1.-.-.-]
- Nox4 (110297522): NADPH oxidase 4 isoform X1 [K21423; EC 1.6.3.-]
- Plcd3 (110305200): 1-phosphatidylinositol 4,5-bisphosphate phosphodiesterase delta-3 isoform X1 [K05857; EC 3.1.4.11]
- Plcd1 (110301135): 1-phosphatidylinositol 4,5-bisphosphate phosphodiesterase delta-1 isoform X2 [K05857; EC 3.1.4.11]
- Plcd4 (110293847): 1-phosphatidylinositol 4,5-bisphosphate phosphodiesterase delta-4 isoform X1 [K05857; EC 3.1.4.11]
- Plcb3 (110285320): 1-phosphatidylinositol 4,5-bisphosphate phosphodiesterase beta-3 isoform X1 [K05858; EC 3.1.4.11]
- Plcb4 (110290514): 1-phosphatidylinositol 4,5-bisphosphate phosphodiesterase beta-4 isoform X1 [K05858; EC 3.1.4.11]
- Plcb2 (110286326): 1-phosphatidylinositol 4,5-bisphosphate phosphodiesterase beta-2 [K05858; EC 3.1.4.11]
- Plcb1 (110308867): 1-phosphatidylinositol 4,5-bisphosphate phosphodiesterase beta-1 isoform X2 [K05858; EC 3.1.4.11]
- Plcg1 (110290454): 1-phosphatidylinositol 4,5-bisphosphate phosphodiesterase gamma-1 [K01116; EC 3.1.4.11]
- Plcg2 (110300336): 1-phosphatidylinositol 4,5-bisphosphate phosphodiesterase gamma-2 isoform X1 [K05859; EC 3.1.4.11]
- Plce1 (110285551): 1-phosphatidylinositol 4,5-bisphosphate phosphodiesterase epsilon-1 isoform X5 [K05860; EC 3.1.4.11]
- Prkca (110304357): protein kinase C alpha type [K02677; EC 2.7.11.13]
- Prkcb (110297826): protein kinase C beta type isoform X1 [K19662; EC 2.7.11.13]
- Prkcd (110309154): protein kinase C delta type isoform X1 [K06068; EC 2.7.11.13]
- Prkce (110312510): protein kinase C epsilon type isoform X1 [K18050; EC 2.7.11.13]
- Prkcz (110292460): protein kinase C zeta type isoform X1 [K18952; EC 2.7.11.13]
- Mapk3 (110297836): mitogen-activated protein kinase 3 [K04371; EC 2.7.11.24]
- Mapk1 (110311382): mitogen-activated protein kinase 1 [K04371; EC 2.7.11.24]
- Jun (110292423): transcription factor AP-1 [K04448]
- Vegfa (110284402): vascular endothelial growth factor A isoform X1 [K05448]
- Vegfb (110285510): vascular endothelial growth factor B isoform X1 [K16858]
- Vegfd (110287326): vascular endothelial growth factor D [K05449]
- Vegfc (110300171): vascular endothelial growth factor C [K05449]
- 110305192: C-C motif chemokine 2 [K14624]
- 110305913: C-C motif chemokine 12 [K14624]
- Sele (110302224): E-selectin [K06494]
- Vcam1 (110290917): vascular cell adhesion protein 1 [K06527]
- Icam1 (110301325): intercellular adhesion molecule 1 [K06490]
- Mmp2 (110299708): 72 kDa type IV collagenase [K01398; EC 3.4.24.24]
- Il1a (110290044): interleukin-1 alpha [K04383]
- Il1b (110290100): interleukin-1 beta [K04519]
- Il6 (110295330): interleukin-6 [K05405]
- Tnf (110284110): tumor necrosis factor [K03156]
- F3 (110291216): tissue factor [K03901]
- Edn1 (110308576): endothelin-1 [K16366]
- Thbd (110289967): thrombomodulin [K03907]
- Mapk13 (110312562): mitogen-activated protein kinase 13 [K04441; EC 2.7.11.24]
- Mapk12 (110310902): mitogen-activated protein kinase 12 [K04441; EC 2.7.11.24]
- Mapk11 (110310903): mitogen-activated protein kinase 11 isoform X2 [K04441; EC 2.7.11.24]
- Mapk14 (110312437): mitogen-activated protein kinase 14 isoform X1 [K04441; EC 2.7.11.24]
- Rela (110285703): transcription factor p65 [K04735]
- Nfkb1 (110291231): nuclear factor NF-kappa-B p105 subunit isoform X1 [K02580]
- Mapk10 (110294148): mitogen-activated protein kinase 10 isoform X1 [K04440; EC 2.7.11.24]
- Mapk8 (110308920): mitogen-activated protein kinase 8 isoform X1 [K04440; EC 2.7.11.24]
- Mapk9 (110304169): mitogen-activated protein kinase 9 isoform X1 [K04440; EC 2.7.11.24]
- Diaph1 (110284518): protein diaphanous homolog 1 isoform X1 [K05740]
- Rac1 (110293965): ras-related C3 botulinum toxin substrate 1 [K04392]
- Cdc42 (110292517): cell division control protein 42 homolog isoform X1 [K04393]
- Hras (110297313): GTPase HRas isoform X2 [K02833]
- Kras (110296194): GTPase KRas isoform X1 [K07827]
- Nras (110290873): GTPase NRas [K07828]
- Pik3ca (110290798): phosphatidylinositol 4,5-bisphosphate 3-kinase catalytic subunit alpha isoform [K00922; EC 2.7.1.153]
- Pik3cd (110292183): phosphatidylinositol 4,5-bisphosphate 3-kinase catalytic subunit delta isoform isoform X1 [K00922; EC 2.7.1.153]
- Pik3cb (110301355): phosphatidylinositol 4,5-bisphosphate 3-kinase catalytic subunit beta isoform [K00922; EC 2.7.1.153]
- Pik3r1 (110308009): phosphatidylinositol 3-kinase regulatory subunit alpha isoform X1 [K02649]
- Pik3r2 (110299855): phosphatidylinositol 3-kinase regulatory subunit beta isoform X1 [K02649]
- Pik3r3 (110292624): phosphatidylinositol 3-kinase regulatory subunit gamma [K02649]
- Akt2 (110297609): RAC-beta serine/threonine-protein kinase [K04456; EC 2.7.11.1]
- Akt3 (110294471): RAC-gamma serine/threonine-protein kinase isoform X1 [K04456; EC 2.7.11.1]
- Akt1 (110307022): RAC-alpha serine/threonine-protein kinase isoform X1 [K04456; EC 2.7.11.1]
- Nos3 (110293897): nitric oxide synthase, endothelial isoform X1 [K13242; EC 1.14.13.39]
- Foxo1 (110291168): forkhead box protein O1 [K07201]
- Bcl2 (110302433): apoptosis regulator Bcl-2 [K02161]
- Bax (110297919): apoptosis regulator BAX isoform X1 [K02159]
- Casp3 (110299851): caspase-3 [K02187; EC 3.4.22.56]
- Jak2 (110285435): tyrosine-protein kinase JAK2 [K04447; EC 2.7.10.2]
- Stat3 (110306201): signal transducer and activator of transcription 3 isoform X1 [K04692]
- Pim1 (110283652): serine/threonine-protein kinase pim-1 [K04702; EC 2.7.11.1]
- Nfatc1 (110284760): nuclear factor of activated T-cells, cytoplasmic 1 isoform X2 [K04446]
- Stat1 (110304843): signal transducer and activator of transcription 1-alpha/beta isoform X1 [K11220]
- 110304461: signal transducer and activator of transcription 5A [K11223]
- Stat5b (110306026): signal transducer and activator of transcription 5B [K11224]
- Ccnd1 (110298189): G1/S-specific cyclin-D1 isoform X1 [K04503]
- Cdk4 (110303132): cyclin-dependent kinase 4 isoform X1 [K02089; EC 2.7.11.22]
- Egr1 (110284697): early growth response protein 1 [K09203]

## Compounds on the reference map, across all species
D-Glucose; Calcium cation; Diacylglycerol; N-Acylsphingosine; D-myo-Inositol 1,4,5-trisphosphate; [Protein]-N(epsilon)-(carboxymethyl)lysine; [Protein]-N(epsilon)-(carboxyethyl)lysine; [Protein]-pyrraline; [Protein]-pentosidine

## Related pathways
- MAPK signaling pathway; Calcium signaling pathway; Cell cycle; PI3K-Akt signaling pathway; TGF-beta signaling pathway; Renin-angiotensin system; JAK-STAT signaling pathway
